One subsystem of EMBL GEMs Alicyclobacillus acidiphilus NBRC 100859, a genome-scale metabolic model of Alicyclobacillus acidiphilus NBRC 100859: 7 reactions and 6 genes.
The model file names no subsystems; reactions are grouped by the subsystem or pathway that their identifiers have in BiGG, VMH, KEGG or MetaCyc, so a group may be only a fragment of its pathway.

reaction | equation | compartment | EC | gene rule | PMID
4 hydroxyphenylacetate 3 monooxygenase FADH2 | FADH2 + O2 + 4-Hydroxyphenylacetate => FAD + H2O + 3-4-Dihydroxyphenylacetate | cytosol | 1.14.14.9 | WP_067625710.1 | -
3 4 dihydroxyphenylacetate 2 3 dioxygenase | O2 + 3-4-Dihydroxyphenylacetate => H+ + 2-Hydroxy-5-carboxymethylmuconate-Semialdehyde | cytosol | 1.13.11.15 | WP_067619665.1 | -
4 carboxy 2 hydroxymuconate 6 semialdehyde dehydrogenase | H2O + NAD+ + 2-Hydroxy-5-carboxymethylmuconate-Semialdehyde => 2 H+ + NADH + 5-Carboxymethyl-2-hydroxymuconate | cytosol | 1.2.1.60 | WP_067622188.1 | -
4 hydroxyphenylacetate 3 monooxygenase nadh | H+ + NADH + O2 + 4-Hydroxyphenylacetate => H2O + NAD+ + 3-4-Dihydroxyphenylacetate | cytosol | 1.14.14.9 | WP_067621796.1 or WP_067625710.1 | -
5 carboxy 2 oxohept 3 enedioate decarboxylation | H+ + 5-Carboxy-2-oxohept-3-enedioate => CO2 + 2-Hydroxyhepta-2-4-dienedioate | cytosol | - | WP_067619911.1 or WP_067621533.1 | -
2hh24dd hydratase | H2O + 2-Hydroxyhepta-2-4-dienedioate => 4-Hydroxy-2-ketopimelate | cytosol | - | - | -
4h2kpi Lyase | 4-Hydroxy-2-ketopimelate => Pyruvate + Succinic semialdehyde | cytosol | 4.1.2.52 | - | -

Genes: WP_067625710.1, WP_067622188.1, WP_067619665.1, WP_067621796.1, WP_067619911.1, WP_067621533.1

Subsystem: 4 hydroxyphenylacetate catabolism